Gut microbiome atlas model msp_0439: Pantothenate and CoA biosynthesis
Organism: unclassified Alistipes (metagenomic species pangenome msp_0439)
11 reactions.
The model file names no subsystems; reactions are grouped by the subsystem or pathway that their identifiers have in BiGG, VMH, KEGG or MetaCyc, so a group may be only a fragment of its pathway.

- 2 Pyruvate + H+ → CO2 + ALCTT in the cytosol. 2-Acetolactate pyruvate-lyase (carboxylating) (EC 2.2.1.6, 4.1.3.18), no gene assigned.
- 2,3-Dihydroxy-isovalerate → H2O + 3-Methyl-2-oxobutanoate in the cytosol. 2,3-Dihydroxy-3-methylbutanoate hydro-lyase (EC 4.2.1.9), no gene assigned.
- H2O + 3-Methyl-2-oxobutanoate + 5-10-Methylenetetrahydrofolate ⇌ Tetrahydrofolate + 2-Dehydropantoate in the cytosol. 5,10-Methylenetetrahydrofolate:3-methyl-2-oxobutanoate (EC 2.1.2.11), no gene assigned.
- ATP + Pantetheine → ADP + Phosphopantetheine in the cytosol. ATP:pantothenate 4'-phosphotransferase (EC 2.7.1.33, 2.7.1.34), no gene assigned.
- ATP + Phosphopantetheine ⇌ PPi + Dephospho-CoA in the cytosol. ATP:pantetheine-4'-phosphate adenylyltransferase (EC 2.7.7.3), no gene assigned.
- ATP + Dephospho-CoA → ADP + CoA in the cytosol. ATP:dephospho-CoA 3'-phosphotransferase (EC 2.7.1.24), no gene assigned.
- H2O + Dephospho-CoA → AMP + Phosphopantetheine in the cytosol. Dephospho-CoA nucleotidohydrolase (EC 3.6.1.9), no gene assigned.
- ATP + N-Pantothenoylcysteine ⇌ ADP + (R)-4'-Phosphopantothenoyl-L-cysteine in the cytosol. ATP:pantothenate 4'-phosphotransferase (EC 2.7.1.33), no gene assigned.
- H+ + (R)-4'-Phosphopantothenoyl-L-cysteine → CO2 + Phosphopantetheine in the cytosol. N-[(R)-4'-Phosphopantothenoyl]-L-cysteine carboxy-lyase (EC 4.1.1.36), no gene assigned.
- ATP + PAN → ADP + 4-phosphopantothenate in the cytosol. ATP:pantothenate 4'-phosphotransferase (EC 2.7.1.33), no gene assigned.
- CTP + L-Cysteine + 4-phosphopantothenate → PPi + CMP + (R)-4'-Phosphopantothenoyl-L-cysteine in the cytosol. phosphopantothenate-cysteine ligase (EC 6.3.2.5), no gene assigned.